A KEGG organism pathway
Organism: Gloeobacter kilaueensis (Prokaryotes > Bacteria > Cyanobacteriota > Gloeobacter)
Projected from a reference pathway through KEGG orthologs, so not all of it need apply to this organism.

Reactions:
2,5-Dichloro-carboxymethylenebut-2-en-4-olide => 2,5-Dichloro-4-oxohex-2-enedioate. 2,5-Dichloro-carboxymethylenebut-2-en-4-olide + H2O <=> 2,5-Dichloro-4-oxohex-2-enedioate (R06835, EC 3.1.1.45). Catalysed by carboxymethylenebutenolidase: GKIL_0247, GKIL_0378.
cis-2-Chloro-4-carboxymethylenebut-2-en-1,4-olide => 2-Chloromaleylacetate. cis-2-Chloro-4-carboxymethylenebut-2-en-1,4-olide + H2O <=> 2-Chloromaleylacetate (R05511, EC 3.1.1.45). Catalysed by carboxymethylenebutenolidase: GKIL_0247, GKIL_0378.
trans-4-Carboxymethylenebut-2-en-4-olide => 2-Maleylacetate. trans-4-Carboxymethylenebut-2-en-4-olide + H2O <=> 2-Maleylacetate (R06838, EC 3.1.1.45). Catalysed by carboxymethylenebutenolidase: GKIL_0247, GKIL_0378.
cis-4-Carboxymethylenebut-2-en-4-olide => 2-Maleylacetate. cis-4-Carboxymethylenebut-2-en-4-olide + H2O <=> 2-Maleylacetate (R03893, EC 3.1.1.45). Catalysed by carboxymethylenebutenolidase: GKIL_0247, GKIL_0378.
Protoanemonin => cis-Acetylacrylate. Protoanemonin + H2O <=> cis-Acetylacrylate (R05510, EC 3.1.1.45). Catalysed by carboxymethylenebutenolidase: GKIL_0247, GKIL_0378.
2,3,5-Trichlorodienelactone => 2,3,5-Trichloromaleylacetate. 2,3,5-Trichlorodienelactone + H2O <=> 2,3,5-Trichloromaleylacetate (R09136, EC 3.1.1.45). Catalysed by carboxymethylenebutenolidase: GKIL_0247, GKIL_0378.

Name of this pathway: Chlorocyclohexane and chlorobenzene degradation - Gloeobacter kilaueensis
KEGG pathway glj00361
Class: Metabolism > Xenobiotics biodegradation and metabolism
